Organism: Sinorhizobium saheli. Proteins placed by automatic annotation (unreviewed entries).

Sub-pathway: pyridoxal 5'-phosphate from pyridoxine 5'-phosphate
Step 1 of 1: pyridoxal 5'-phosphate synthase (EC 1.4.3.5). Genes: pdxH (ATB98_18260, A0A178YCL3)
  pyridoxine 5'-phosphate + O2 = pyridoxal 5'-phosphate + H2O2 [RHEA:15149]
  pyridoxamine 5'-phosphate + O2 + H2O = pyridoxal 5'-phosphate + H2O2 + NH4(+) [RHEA:15817]

Pathway: pyridoxal 5'-phosphate salvage (cofactor metabolism) in Sinorhizobium saheli.
